Siroheme biosynthesis in Zavarzinia compransoris

Class: Porphyrin-containing compound metabolism. Proteins placed by automatic annotation (unreviewed entries).

Sub-pathway: sirohydrochlorin from precorrin-2
Step 1 of 1: precorrin-2 dehydrogenase (EC 1.3.1.76). Genes: DKG75_21000 (A0A317DVM5)
  precorrin-2 + NAD(+) = sirohydrochlorin + NADH + 2 H(+) [RHEA:15613]

Not placed at a step:
Other members. Genes: cobA (DKG75_09945, A0A317E5I1), cobA (DKG75_03230, A0A317EBF9)
